Organism: Pan troglodytes
Source: TargetScanHuman 8.0
Method: default predictions from seed matches in 3' UTRs; a lower score predicts stronger repression; sites lie in this species' sequence aligned to the human 3' UTR, and genes are matched by the human symbol

Cumulative weighted context++ score -0.4 or lower (24):
- AC110619.2
- AL033381.1
- ARHGEF37 (Rho guanine nucleotide exchange factor 37)
- B4GALT2 (beta-1,4-galactosyltransferase 2)
- BAK1 (BCL2 antagonist/killer 1)
- BCL2L14 (BCL2 like 14)
- C17orf96
- C19orf10
- CNOT10 (CCR4-NOT transcription complex subunit 10)
- DESI1 (desumoylating isopeptidase 1)
- DUSP5 (dual specificity phosphatase 5)
- HOXC4 (homeobox C4)
- LOXHD1 (lipoxygenase homology PLAT domains 1)
- MED20 (mediator complex subunit 20)
- MSI1 (musashi RNA binding protein 1)
- NRP2 (neuropilin 2)
- PSME1 (proteasome activator subunit 1)
- PSME3 (proteasome activator subunit 3)
- SARNP (SAP domain containing ribonucleoprotein)
- TSPAN18 (tetraspanin 18)
- ZC3H12B (zinc finger CCCH-type containing 12B)
- ZCCHC24 (zinc finger CCHC-type containing 24)
- ZNF394 (zinc finger protein 394)
- ZNF513 (zinc finger protein 513)

Score from -0.4 to -0.2 (63):
- AC002472.13
- AGBL4 (AGBL carboxypeptidase 4)
- ANKRD6 (ankyrin repeat domain 6)
- AP2A1 (adaptor related protein complex 2 subunit alpha 1)
- ARID3A (AT-rich interaction domain 3A)
- ARRB1 (arrestin beta 1)
- ATOH8 (atonal bHLH transcription factor 8)
- BCL2L2-PABPN1
- C15orf52
- CASK (calcium/calmodulin dependent serine protein kinase)
- CELF6 (CUGBP Elav-like family member 6)
- CREBRF (CREB3 regulatory factor)
- DLST (dihydrolipoamide S-succinyltransferase)
- DYNLL2 (dynein light chain LC8-type 2)
- ECE2 (endothelin converting enzyme 2)
- ELN (elastin)
- ETV3 (ETS variant transcription factor 3)
- F10 (coagulation factor X)
- FBXL19 (F-box and leucine rich repeat protein 19)
- FNDC4 (fibronectin type III domain containing 4)
- FSTL1 (follistatin like 1)
- GAREM2 (GRB2 associated regulator of MAPK1 subtype 2)
- GBA1 (glucosylceramidase beta 1)
- GPR26 (G protein-coupled receptor 26)
- GTPBP1 (GTP binding protein 1)
- HIRIP3 (HIRA interacting protein 3)
- HYCC1 (hyccin PI4KA lipid kinase complex subunit 1)
- IGLON5 (IgLON family member 5)
- KCNE1 (potassium voltage-gated channel subfamily E regulatory subunit 1)
- KDELR1 (KDEL endoplasmic reticulum protein retention receptor 1)
- KSR1 (kinase suppressor of ras 1)
- LDLRAD2 (low density lipoprotein receptor class A domain containing 2)
- LOC452797 (polyadenylate-binding protein 2)
- LRRC4B (leucine rich repeat containing 4B)
- MAP2K7 (mitogen-activated protein kinase kinase 7)
- NACC1 (nucleus accumbens associated 1)
- PASD1 (PAS domain containing repressor 1)
- PHC2 (polyhomeotic homolog 2)
- PLCG1 (phospholipase C gamma 1)
- RAB35 (RAB35, member RAS oncogene family)
- RCC2 (regulator of chromosome condensation 2)
- RIC8B (RIC8 guanine nucleotide exchange factor B)
- RNF122 (ring finger protein 122)
- RNF144B (ring finger protein 144B)
- RP11-770J1.4
- RSAD1 (radical S-adenosyl methionine domain containing 1)
- SEC61A1 (SEC61 translocon subunit alpha 1)
- SEMA7A (semaphorin 7A)
- SMARCD1 (SWI/SNF related, matrix associated, actin dependent regulator of chromatin, subfamily d, member 1)
- SNX21 (sorting nexin family member 21)
- SOCS1 (suppressor of cytokine signaling 1)
- TGFBR1 (transforming growth factor beta receptor 1)
- TLN2 (talin 2)
- TNF (tumor necrosis factor)
- TOMM40 (translocase of outer mitochondrial membrane 40)
- TRERF1 (transcriptional regulating factor 1)
- TXLNA (taxilin alpha)
- USP2 (ubiquitin specific peptidase 2)
- USP46 (ubiquitin specific peptidase 46)
- VCP (valosin containing protein)
- WDR55 (WD repeat domain 55)
- XYLT2 (xylosyltransferase 2)
- ZNF652 (zinc finger protein 652)

Score weaker than -0.2, or not scored (153):
ABHD17A, ADGRL3, AGO3, AHSA2P, ALX4, ANKRD13B, ANKRD52, ATG2A, ATP1B4, ATXN7L3, B4GALT5, BRPF1, C1orf109, C1RL, C20orf112, C20orf194, C3orf36, C6orf195, C9orf9, CACNA1C, CASC3, CBX7, CCDC85C, CDK16, CHIC1,
CNOT2, COA7, CPSF2, CSMD2, DELE1, DLGAP3, DMBX1, DNAJB1, DNAJB5, DPP9, DTX1, EFHC1, EIF4B, EMC7, ENSA, ERF, EXOC7, FAM135B, FBXO41, FBXW2, FGF11, FURIN, FZD4, GJC1, GPAT4,
HAP1, HDAC5, HES7, HNRNPA1, HSPA6, IGF2BP1, IRS4, ITGA9, KCMF1, KCNC3, KCNE4, KCNK5, KHNYN, KLHDC7A, KMT2D, KPNA6, LRRC14, MBD6, MDGA1, MEIS1, MEIS2, MEX3A, MIDEAS, MLEC, MLLT6,
MRS2, MRTO4, MTF1, MYRIP, NAIF1, NEUROD2, NKIRAS2, NLN, NLRP6, NOVA2, NOX5, NTN1, OTUD5, PARP10, PDF, PHF24, PLEKHA3, PLEKHM3, PLEKHO1, PLPP7, POFUT4, POLDIP2, POLR3H, POU2F1, PTGIR,
PTPRD, PTRH1, RAB5B, RAP1A, RAPGEF2, RARG, RGP1, RHOG, RIMS4, RIOX2, RNF150, RP11-343C2.12, RPP14, RS1, SACK1F, SFT2D2, SFXN2, SH3PXD2A, SLC25A1, SLC39A14, SLC6A17, SNTB2, SNX17, SPNS2, SRGAP3,
STRN, SYNGAP1, SYT7, TAOK2, TASOR, TCEANC2, THBS1, TIMM13, TMEM151A, TNFRSF13C, TNR, TOX4, TP53, TPCN1, TRAF4, TSPAN14, U2SURP, UGGT1, WAC, WIZ, WSCD1, WSCD2, XKR4, YPEL4, ZBTB39,
ZHX3, ZNF593, ZNF609

microRNA family: miR-331 (seed CCCCUGG)
Members: ptr-miR-331 GCCCCUGGGCCUAUCCUAGAA
